Organism: Paraeggerthella hongkongensis. Proteins placed by automatic annotation (unreviewed entries).

Sub-pathway: sirohydrochlorin from precorrin-2
Step 1 of 1: precorrin-2 dehydrogenase (EC 1.3.1.76). Genes: DMP08_07065 (A0A3N0BAP7)
  precorrin-2 + NAD(+) = sirohydrochlorin + NADH + 2 H(+) [RHEA:15613]

Pathway: siroheme biosynthesis (porphyrin-containing compound metabolism) in Paraeggerthella hongkongensis.
